Organism: Petunia axillaris
Source: MapMan bin assignment (PLAZA 5.0)

Genes assigned to this bin (2):
- Peaxi162Scf00008g02025
- Peaxi162Scf00056g00315

MapMan bin: RNA processing > RNA surveillance > mRNA deadenylation-dependent decay > mRNA helicase (DHH1/DDX6)
Identifier: 16.4.2.6
Parent bin: RNA processing > RNA surveillance > mRNA deadenylation-dependent decay
